Organism: Fusarium kuroshium. Proteins placed by automatic annotation (unreviewed entries).

Sub-pathway: D-glucuronate from myo-inositol
Step 1 of 1: inositol oxygenase (EC 1.13.99.1). Genes: CDV36_008043 (A0A3M2S538)
  myo-inositol + O2 = D-glucuronate + H2O + H(+) [RHEA:23696]

Pathway: myo-inositol degradation into D-glucuronate (polyol metabolism) in Fusarium kuroshium.
